Membrane Lipid Metabolism in Rickettsia helvetica C9P9
Subsystem of EMBL GEMs Rickettsia helvetica C9P9, a genome-scale metabolic model of Rickettsia helvetica C9P9. It holds 22 reactions and 6 genes.
The model file names no subsystems; reactions are grouped by the subsystem or pathway that their identifiers have in BiGG, VMH, KEGG or MetaCyc, so a group may be only a fragment of its pathway.

- 3-Oxooctadecanoyl-CoA + CoA <-> Acetyl-CoA + Palmitoyl-CoA (n-C16:0CoA) in the cytosol. Acetyl-CoA acyltransferase (hexadecanoyl-CoA), (r), no gene assigned.
- 2 Acetyl-CoA <-> Acetoacetyl-CoA + CoA in the cytosol. Acetyl-CoA C-acetyltransferase (EC 2.3.1.9), no gene assigned.
- Acetyl-CoA + Butanoyl-CoA <-> 3-Oxohexanoyl-CoA + CoA in the cytosol. Acetyl-CoA C-acyltransferase (butanoyl-CoA) (r) (EC 2.3.1.9), no gene assigned.
- Acetyl-CoA + Hexanoyl-CoA (n-C6:0CoA) <-> 3-Oxooctanoyl-CoA + CoA in the cytosol. Acetyl-CoA C-acyltransferase (hexanoyl-CoA) (r) (EC 2.3.1.9), no gene assigned.
- 3-Oxooctanoyl-CoA + H+ + NADH <-> (S)-3-Hydroxyoctanoyl-CoA + NAD+ in the cytosol. 3-hydroxyacyl-CoA dehydrogenase (3-oxooctanoyl-CoA) (EC 1.1.1.35), no gene assigned.
- (S)-3-Hydroxyoctanoyl-CoA <-> H2O + Trans-Oct-2-enoyl-CoA in the cytosol. 3-hydroxyacyl-CoA dehydratase (3-hydroxyoctanoyl-CoA) (EC 4.2.1.74), no gene assigned.
- FAD + Octanoyl-CoA (n-C8:0CoA) <-> FADH2 + Trans-Oct-2-enoyl-CoA in the cytosol. Acyl-CoA dehydrogenase (octanoyl-CoA) (EC 1.3.99.3), no gene assigned.
- Acetyl-CoA + ATP + Bicarbonate -> ADP + H+ + Malonyl-CoA + Phosphate in the cytosol. Acetyl-CoA carboxylase (EC 6.4.1.2), no gene assigned.
- Acyl carrier protein + Malonyl-CoA <-> CoA + Malonyl-[acyl-carrier protein] in the cytosol. Malonyl-CoA-ACP transacylase (EC 2.3.1.86), encoded by WP_010421404.1.
- Acetyl-ACP + H+ + Malonyl-[acyl-carrier protein] -> Acyl carrier protein + Acetoacetyl-ACP + CO2 in the cytosol. Beta-ketoacyl-ACP synthase (EC 2.3.1.86), encoded by WP_010421192.1 or WP_010421218.1.
- Acyl carrier protein + Acetyl-CoA <-> Acetyl-ACP + CoA in the cytosol. Acetyl-CoA ACP transacylase (EC 2.3.1.86), encoded by WP_010421192.1 or WP_010421218.1 or (WP_004997429.1 and WP_010421192.1).
- Acetyl-CoA + H+ + Malonyl-[acyl-carrier protein] -> Acetoacetyl-ACP + CO2 + CoA in the cytosol. Beta-ketoacyl-ACP synthase (2) (EC 2.3.1.180), encoded by WP_010421192.1 or WP_010421218.1.
- Dodecanoyl-ACP (n-C12:0ACP) + 2 H+ + Malonyl-[acyl-carrier protein] + NADPH -> (R)-3-Hydroxytetradecanoyl-[acyl-carrier protein] + Acyl carrier protein + CO2 + NADP+ in the cytosol. 3-hydroxy-myristoyl-ACP synthesis, encoded by WP_010421218.1 and WP_010421253.1.
- H+ + Malonyl-[acyl-carrier protein] -> Acetyl-ACP + CO2 in the cytosol. Malonyl-ACP decarboxylase (EC 4.1.1.87), encoded by WP_010421192.1 or WP_010421218.1.
- Butanoyl-CoA + FAD <-> Crotonoyl-CoA + FADH2 in the cytosol. Acyl-CoA dehydrogenase (butanoyl-CoA) (EC 1.3.99.3), no gene assigned.
- FAD + Stearoyl-CoA (n-C18:0CoA) <-> FADH2 + Trans-Octadec-2-enoyl-CoA in the cytosol. Acyl-CoA dehydrogenase (octadecanoyl-CoA), no gene assigned.
- (S)-3-Hydroxyoctadecanoyl-CoA <-> H2O + Trans-Octadec-2-enoyl-CoA in the cytosol. 3-hydroxyacyl-CoA dehydratase (3-hydroxyoctadecanoyl-CoA) (EC 4.2.1.134), no gene assigned.
- 3-Oxooctadecanoyl-CoA + H+ + NADH <-> (S)-3-Hydroxyoctadecanoyl-CoA + NAD+ in the cytosol. 3-hydroxyacyl-CoA dehydrogenase (3-oxooctadecanoyl-CoA), peroxisomal (EC 1.1.1.35), no gene assigned.
- Glycerol 3-phosphate + 0.14 Cis-hexadec-9-enoyl-[acyl-carrier protein] (n-C16:1) + 0.04 Myristoyl-ACP (n-C14:0ACP) + Cis-octadec-11-enoyl-[acyl-carrier protein] (n-C18:1) + 0.72 Palmitoyl-ACP (n-C16:0ACP) + 0.1 Cis-tetradec-7-enoyl-[acyl-carrier protein] (n-C14:1) -> 2 Acyl carrier protein + 0.02 Phosphatidate (E.coli) in the cytosol. Phosphatidic acid synthase (Ecoli), no gene assigned.
- CTP + H+ + 0.02 Phosphatidate (E.coli) <-> Diphosphate + 0.02 CDPdiacylglycerol (E coli) in the cytosol. CDP-Diacylglycerol synthetase (Ecoli), encoded by WP_010423162.1.
- Glycerol 3-phosphate + 0.02 CDPdiacylglycerol (E coli) <-> CMP + H+ + 0.02 Phosphatidylglycerophosphate (Ecoli) in the cytosol. Phosphatidylglycerol synthase (Ecoli), no gene assigned.
- H2O + 0.02 Phosphatidylglycerophosphate (Ecoli) -> Phosphate + 0.02 Phosphatidylglycerol (Ecoli) in the cytosol. Phosphatidylglycerol phosphate phosphatase (Ecoli) (EC 3.1.3.27), no gene assigned.